Glutathione metabolism in Nocardioides albertanoniae

Class: Sulfur metabolism. Proteins placed by automatic annotation (unreviewed entries).

Member: gamma-glutamyltransferase (EC 2.3.2.2); glutathione gamma-glutamate hydrolase (EC 3.4.19.13). Genes: FB381_3377 (A0A543AAC6)
  an N-terminal (5-L-glutamyl)-[peptide] + an alpha-amino acid = 5-L-glutamyl amino acid + an N-terminal L-alpha-aminoacyl-[peptide] [RHEA:23904]
  an S-substituted glutathione + H2O = an S-substituted L-cysteinylglycine + L-glutamate [RHEA:59468]
  glutathione + H2O = L-cysteinylglycine + L-glutamate [RHEA:28807]
